Peptidoglycan biosynthesis in Candidatus Acidiferrum panamense

Class: Cell wall biogenesis. Proteins placed by automatic annotation (unreviewed entries).

Member: UDP-N-acetylmuramate dehydrogenase (EC 1.3.1.98). Genes: murB (HRJ53_11920, A0A7V8SX72)
  UDP-N-acetyl-alpha-D-muramate + NADP(+) = UDP-N-acetyl-3-O-(1-carboxyvinyl)-alpha-D-glucosamine + NADPH + H(+) [RHEA:12248]
Member: UDP-N-acetylmuramoyl-L-alanine--D-glutamate ligase (EC 6.3.2.9). Genes: murD (HRJ53_09810, A0A7V8NQ20)
  UDP-N-acetyl-alpha-D-muramoyl-L-alanine + D-glutamate + ATP = UDP-N-acetyl-alpha-D-muramoyl-L-alanyl-D-glutamate + ADP + phosphate + H(+) [RHEA:16429]
Other members. Genes: HRJ53_08220 (A0A7V8NPF1), HRJ53_22320 (A0A7V8NUZ9), HRJ53_26520 (A0A7V8NW67), HRJ53_16785 (A0A7V8SY40)
